Paraburkholderia_fungorum_MAG_05_testmultiplegenomes (TheMEMOLab/SalmonMicrobialGenomeAtlas_SMGA): Phenylalanine metabolism
Organism: Paraburkholderia fungorum
16 reactions and 59 genes.
The model file names no subsystems; reactions are grouped by the subsystem or pathway that their identifiers have in BiGG, VMH, KEGG or MetaCyc, so a group may be only a fragment of its pathway.

1. acetaldehyde NAD plus oxidoreductase CoA acetylating (R_rxn00171), EC 1.2.1.10
   Nicotinamide adenine dinucleotide + Coenzyme A + Acetaldehyde ⇌ H+ + Nicotinamide adenine dinucleotide - reduced + Acetyl-CoA  (cytosol)
   Genes: Paraburkholderia_fungorum_MAG_05__testmultiplegenomes.RAST.CDS.8171 or Paraburkholderia_fungorum_MAG_05__testmultiplegenomes.RAST.CDS.6795 or Paraburkholderia_fungorum_MAG_05__testmultiplegenomes.RAST.CDS.1474 or Paraburkholderia_fungorum_MAG_05__testmultiplegenomes.RAST.CDS.1982 or Paraburkholderia_fungorum_MAG_05__testmultiplegenomes.RAST.CDS.6128 or Paraburkholderia_fungorum_MAG_05__testmultiplegenomes.RAST.CDS.675 or Paraburkholderia_fungorum_MAG_05__testmultiplegenomes.RAST.CDS.9001 or Paraburkholderia_fungorum_MAG_05__testmultiplegenomes.RAST.CDS.7726 or Paraburkholderia_fungorum_MAG_05__testmultiplegenomes.RAST.CDS.9519 or Paraburkholderia_fungorum_MAG_05__testmultiplegenomes.RAST.CDS.2168

2. Succinyl CoA acetyl CoA C acyltransferase (R_rxn00598), EC 2.3.1.-, 2.3.1.16, 2.3.1.174
   5 H+ + Acetyl-CoA + Succinyl-CoA → Coenzyme A + 3-Oxoadipyl-CoA  (cytosol)
   Genes: Paraburkholderia_fungorum_MAG_05__testmultiplegenomes.RAST.CDS.5884 or Paraburkholderia_fungorum_MAG_05__testmultiplegenomes.RAST.CDS.1067

3. S 3 hydroxyacyl CoA NAD plus oxidoreductase (R_rxn04750), EC 1.1.1.157, 1.1.1.35
   4 H+ + Nicotinamide adenine dinucleotide + (3S)-3-Hydroxyadipyl-CoA ⇌ Nicotinamide adenine dinucleotide - reduced + 3-Oxoadipyl-CoA  (cytosol)
   Genes: Paraburkholderia_fungorum_MAG_05__testmultiplegenomes.RAST.CDS.1511 or Paraburkholderia_fungorum_MAG_05__testmultiplegenomes.RAST.CDS.2371 or Paraburkholderia_fungorum_MAG_05__testmultiplegenomes.RAST.CDS.3806 or Paraburkholderia_fungorum_MAG_05__testmultiplegenomes.RAST.CDS.8952 or Paraburkholderia_fungorum_MAG_05__testmultiplegenomes.RAST.CDS.7760 or Paraburkholderia_fungorum_MAG_05__testmultiplegenomes.RAST.CDS.1676 or Paraburkholderia_fungorum_MAG_05__testmultiplegenomes.RAST.CDS.8305

4. R09839 (R_rxn16680), EC 2.3.1.16
   Coenzyme A + (5Z)-7-carboxy-3-oxohept-5-enoyl-CoA ⇌ Acetyl-CoA + 5-Carboxy-2-pentenoyl-CoA  (cytosol)
   Genes: Paraburkholderia_fungorum_MAG_05__testmultiplegenomes.RAST.CDS.1067 or Paraburkholderia_fungorum_MAG_05__testmultiplegenomes.RAST.CDS.1066

5. 3S 3 hydroxyacyl CoA hydro lyase (R_rxn04751), EC 4.2.1.17
   H2O + 5-Carboxy-2-pentenoyl-CoA ⇌ H+ + (3S)-3-Hydroxyadipyl-CoA  (cytosol)
   Genes: Paraburkholderia_fungorum_MAG_05__testmultiplegenomes.RAST.CDS.1069

6. L Phenylalanine 2 oxoglutarate aminotransferase (R_rxn00493), EC 2.6.1.1, 2.6.1.5, 2.6.1.57
   2-Oxoglutarate + L-Phenylalanine ⇌ L-Glutamate + Phenylpyruvate  (cytosol)
   Genes: Paraburkholderia_fungorum_MAG_05__testmultiplegenomes.RAST.CDS.7417 or (Paraburkholderia_fungorum_MAG_05__testmultiplegenomes.RAST.CDS.7417 or Paraburkholderia_fungorum_MAG_05__testmultiplegenomes.RAST.CDS.3382) or (Paraburkholderia_fungorum_MAG_05__testmultiplegenomes.RAST.CDS.4208 and (Paraburkholderia_fungorum_MAG_05__testmultiplegenomes.RAST.CDS.8247 or Paraburkholderia_fungorum_MAG_05__testmultiplegenomes.RAST.CDS.996)) or (Paraburkholderia_fungorum_MAG_05__testmultiplegenomes.RAST.CDS.9747 or Paraburkholderia_fungorum_MAG_05__testmultiplegenomes.RAST.CDS.1998 or Paraburkholderia_fungorum_MAG_05__testmultiplegenomes.RAST.CDS.1941 or Paraburkholderia_fungorum_MAG_05__testmultiplegenomes.RAST.CDS.5775 or Paraburkholderia_fungorum_MAG_05__testmultiplegenomes.RAST.CDS.7499 or Paraburkholderia_fungorum_MAG_05__testmultiplegenomes.RAST.CDS.5148 or Paraburkholderia_fungorum_MAG_05__testmultiplegenomes.RAST.CDS.4026 or Paraburkholderia_fungorum_MAG_05__testmultiplegenomes.RAST.CDS.7839 or Paraburkholderia_fungorum_MAG_05__testmultiplegenomes.RAST.CDS.8303 or Paraburkholderia_fungorum_MAG_05__testmultiplegenomes.RAST.CDS.2474 or Paraburkholderia_fungorum_MAG_05__testmultiplegenomes.RAST.CDS.3344 or Paraburkholderia_fungorum_MAG_05__testmultiplegenomes.RAST.CDS.7417 or Paraburkholderia_fungorum_MAG_05__testmultiplegenomes.RAST.CDS.8825)

7. Phenylpyruvate oxygen oxidoreductase hydroxylating decarboxylating (R_rxn00999), EC 1.13.11.27
   O2 + Phenylpyruvate → CO2 + 2-Hydroxyphenylacetate  (cytosol)
   Genes: Paraburkholderia_fungorum_MAG_05__testmultiplegenomes.RAST.CDS.2191 or Paraburkholderia_fungorum_MAG_05__testmultiplegenomes.RAST.CDS.6864 or Paraburkholderia_fungorum_MAG_05__testmultiplegenomes.RAST.CDS.4310

8. 4 hydroxy 2 oxopentanoate pyruvate lyase acetaldehyde forming (R_rxn00540), EC 4.1.3.39
   Pyruvate + Acetaldehyde ⇌ 4-Hydroxy-2-oxopentanoate  (cytosol)
   Genes: Paraburkholderia_fungorum_MAG_05__testmultiplegenomes.RAST.CDS.3677 or Paraburkholderia_fungorum_MAG_05__testmultiplegenomes.RAST.CDS.5102

9. L Phenylalanine tetrahydrobiopterin oxygen oxidoreductase 4 hydroxylating (R_rxn01315), EC 1.14.16.1
   O2 + L-Phenylalanine + Tetrahydrobiopterin → H2O + L-Tyrosine + 6,7-Dihydrobiopterin  (cytosol)
   Genes: Paraburkholderia_fungorum_MAG_05__testmultiplegenomes.RAST.CDS.4742

10. Phenylacetaldehyde NAD plus oxidoreductase (R_rxn01840), EC 1.2.1.39, 1.2.1.5
   H2O + Nicotinamide adenine dinucleotide + Phenylacetaldehyde ⇌ H+ + Nicotinamide adenine dinucleotide - reduced + Phenylacetic acid  (cytosol)
   Genes: Paraburkholderia_fungorum_MAG_05__testmultiplegenomes.RAST.CDS.7798

11. Phenylacetate CoA ligase (R_rxn01842), EC 6.2.1.30
   ATP + Coenzyme A + Phenylacetic acid → 2 H+ + Diphosphate + AMP + Phenylacetyl-CoA  (cytosol)
   Genes: Paraburkholderia_fungorum_MAG_05__testmultiplegenomes.RAST.CDS.1064 or Paraburkholderia_fungorum_MAG_05__testmultiplegenomes.RAST.CDS.1503 or Paraburkholderia_fungorum_MAG_05__testmultiplegenomes.RAST.CDS.1499

12. phenylacetyl CoA oxygen oxidoreductase 1 2 epoxidizing (R_rxn16679), EC 1.14.13.149
   H+ + O2 + Nicotinamide adenine dinucleotide phosphate - reduced + Phenylacetyl-CoA → H2O + Nicotinamide adenine dinucleotide phosphate + 2-(1,2-Epoxy-1,2-dihydrophenyl)acetyl-CoA  (cytosol)
   Genes: Paraburkholderia_fungorum_MAG_05__testmultiplegenomes.RAST.CDS.6859 or Paraburkholderia_fungorum_MAG_05__testmultiplegenomes.RAST.CDS.6855 or Paraburkholderia_fungorum_MAG_05__testmultiplegenomes.RAST.CDS.6857 or Paraburkholderia_fungorum_MAG_05__testmultiplegenomes.RAST.CDS.6856 or Paraburkholderia_fungorum_MAG_05__testmultiplegenomes.RAST.CDS.6858

13. 2 phenylacetamide amidohydrolase (R_rxn01843), EC 3.5.1.4
   H2O + H+ + 2 Phenylacetamide ⇌ Ammonium + Phenylacetic acid  (cytosol)
   Genes: Paraburkholderia_fungorum_MAG_05__testmultiplegenomes.RAST.CDS.7522 or Paraburkholderia_fungorum_MAG_05__testmultiplegenomes.RAST.CDS.6931

14. 2 Hydroxy 6 oxonona 2 4 diene 1 9 dioate succinylhydrolase (R_rxn01895), EC 3.7.1.-, 3.7.1.14
   H2O + 2-Hydroxy-6-oxonona-2,4-diene-1,9-dioate → H+ + Succinate + 2-Oxopent-4-enoate  (cytosol)
   Genes: Paraburkholderia_fungorum_MAG_05__testmultiplegenomes.RAST.CDS.1473

15. R02601 (R_rxn01893), EC 4.2.1.80
   H2O + 2-Oxopent-4-enoate → 4-Hydroxy-2-oxopentanoate  (cytosol)
   Genes: Paraburkholderia_fungorum_MAG_05__testmultiplegenomes.RAST.CDS.3741 or Paraburkholderia_fungorum_MAG_05__testmultiplegenomes.RAST.CDS.5104 or Paraburkholderia_fungorum_MAG_05__testmultiplegenomes.RAST.CDS.9294

16. R06789 (R_rxn04604), EC 3.7.1.-, 3.7.1.14
   H2O + 2-hydroxy-6-ketononatrienedioate → H+ + Fumarate + 2-Oxopent-4-enoate  (cytosol)
   Genes: Paraburkholderia_fungorum_MAG_05__testmultiplegenomes.RAST.CDS.1473

Genes: Paraburkholderia_fungorum_MAG_05__testmultiplegenomes.RAST.CDS.8171, Paraburkholderia_fungorum_MAG_05__testmultiplegenomes.RAST.CDS.6795, Paraburkholderia_fungorum_MAG_05__testmultiplegenomes.RAST.CDS.1474, Paraburkholderia_fungorum_MAG_05__testmultiplegenomes.RAST.CDS.1982, Paraburkholderia_fungorum_MAG_05__testmultiplegenomes.RAST.CDS.6128, Paraburkholderia_fungorum_MAG_05__testmultiplegenomes.RAST.CDS.675, Paraburkholderia_fungorum_MAG_05__testmultiplegenomes.RAST.CDS.9001, Paraburkholderia_fungorum_MAG_05__testmultiplegenomes.RAST.CDS.7726, Paraburkholderia_fungorum_MAG_05__testmultiplegenomes.RAST.CDS.9519, Paraburkholderia_fungorum_MAG_05__testmultiplegenomes.RAST.CDS.2168, Paraburkholderia_fungorum_MAG_05__testmultiplegenomes.RAST.CDS.7417, Paraburkholderia_fungorum_MAG_05__testmultiplegenomes.RAST.CDS.3382, Paraburkholderia_fungorum_MAG_05__testmultiplegenomes.RAST.CDS.4208, Paraburkholderia_fungorum_MAG_05__testmultiplegenomes.RAST.CDS.8247, Paraburkholderia_fungorum_MAG_05__testmultiplegenomes.RAST.CDS.996, Paraburkholderia_fungorum_MAG_05__testmultiplegenomes.RAST.CDS.9747, Paraburkholderia_fungorum_MAG_05__testmultiplegenomes.RAST.CDS.1998, Paraburkholderia_fungorum_MAG_05__testmultiplegenomes.RAST.CDS.1941, Paraburkholderia_fungorum_MAG_05__testmultiplegenomes.RAST.CDS.5775, Paraburkholderia_fungorum_MAG_05__testmultiplegenomes.RAST.CDS.7499, Paraburkholderia_fungorum_MAG_05__testmultiplegenomes.RAST.CDS.5148, Paraburkholderia_fungorum_MAG_05__testmultiplegenomes.RAST.CDS.4026, Paraburkholderia_fungorum_MAG_05__testmultiplegenomes.RAST.CDS.7839, Paraburkholderia_fungorum_MAG_05__testmultiplegenomes.RAST.CDS.8303, Paraburkholderia_fungorum_MAG_05__testmultiplegenomes.RAST.CDS.2474, Paraburkholderia_fungorum_MAG_05__testmultiplegenomes.RAST.CDS.3344, Paraburkholderia_fungorum_MAG_05__testmultiplegenomes.RAST.CDS.8825, Paraburkholderia_fungorum_MAG_05__testmultiplegenomes.RAST.CDS.3677, Paraburkholderia_fungorum_MAG_05__testmultiplegenomes.RAST.CDS.5102, Paraburkholderia_fungorum_MAG_05__testmultiplegenomes.RAST.CDS.5884, Paraburkholderia_fungorum_MAG_05__testmultiplegenomes.RAST.CDS.1067, Paraburkholderia_fungorum_MAG_05__testmultiplegenomes.RAST.CDS.2191, Paraburkholderia_fungorum_MAG_05__testmultiplegenomes.RAST.CDS.6864, Paraburkholderia_fungorum_MAG_05__testmultiplegenomes.RAST.CDS.4310, Paraburkholderia_fungorum_MAG_05__testmultiplegenomes.RAST.CDS.4742, Paraburkholderia_fungorum_MAG_05__testmultiplegenomes.RAST.CDS.7798, Paraburkholderia_fungorum_MAG_05__testmultiplegenomes.RAST.CDS.1064, Paraburkholderia_fungorum_MAG_05__testmultiplegenomes.RAST.CDS.1503, Paraburkholderia_fungorum_MAG_05__testmultiplegenomes.RAST.CDS.1499, Paraburkholderia_fungorum_MAG_05__testmultiplegenomes.RAST.CDS.7522, Paraburkholderia_fungorum_MAG_05__testmultiplegenomes.RAST.CDS.6931, Paraburkholderia_fungorum_MAG_05__testmultiplegenomes.RAST.CDS.3741, Paraburkholderia_fungorum_MAG_05__testmultiplegenomes.RAST.CDS.5104, Paraburkholderia_fungorum_MAG_05__testmultiplegenomes.RAST.CDS.9294, Paraburkholderia_fungorum_MAG_05__testmultiplegenomes.RAST.CDS.1473, Paraburkholderia_fungorum_MAG_05__testmultiplegenomes.RAST.CDS.1511, Paraburkholderia_fungorum_MAG_05__testmultiplegenomes.RAST.CDS.2371, Paraburkholderia_fungorum_MAG_05__testmultiplegenomes.RAST.CDS.3806, Paraburkholderia_fungorum_MAG_05__testmultiplegenomes.RAST.CDS.8952, Paraburkholderia_fungorum_MAG_05__testmultiplegenomes.RAST.CDS.7760, Paraburkholderia_fungorum_MAG_05__testmultiplegenomes.RAST.CDS.1676, Paraburkholderia_fungorum_MAG_05__testmultiplegenomes.RAST.CDS.8305, Paraburkholderia_fungorum_MAG_05__testmultiplegenomes.RAST.CDS.1069, Paraburkholderia_fungorum_MAG_05__testmultiplegenomes.RAST.CDS.6859, Paraburkholderia_fungorum_MAG_05__testmultiplegenomes.RAST.CDS.6855, Paraburkholderia_fungorum_MAG_05__testmultiplegenomes.RAST.CDS.6857, Paraburkholderia_fungorum_MAG_05__testmultiplegenomes.RAST.CDS.6856, Paraburkholderia_fungorum_MAG_05__testmultiplegenomes.RAST.CDS.6858, Paraburkholderia_fungorum_MAG_05__testmultiplegenomes.RAST.CDS.1066